MapMan bin: Cell cycle organisation > DNA replication > preinitiation > MCM replicative DNA helicase complex > component MCM4
Species: Zea mays
Database: MapMan bin assignment (PLAZA 5.0)
Identifier: 13.2.1.2.3
Parent bin: Cell cycle organisation > DNA replication > preinitiation > MCM replicative DNA helicase complex

Genes assigned to this bin (2):
- LOC100281587 (DNA replication licensing factor mcm4)
- LOC100383139 (DNA replication licensing factor MCM4)
